Organism: Arabidopsis thaliana
Source: MapMan bin assignment (MapMan store resource 532)

Genes assigned to this bin (14):
- ROPGEF10 (ROP uanine nucleotide exchange factor 10)
- ROPGEF5 (ROP guanine nucleotide exchange factor 5)
- ROPGEF12 (RHO guanyl-nucleotide exchange factor 12)
- ROPGEF14 (RHO guanyl-nucleotide exchange factor 14)
- ROPGEF2 (RHO guanyl-nucleotide exchange factor 2)
- ROPGEF1 (rho guanyl-nucleotide exchange factor 1)
- ROPGEF4 (RHO guanyl-nucleotide exchange factor 4)
- ROPGEF13 (RHO guanyl-nucleotide exchange factor 13)
- ROPGEF9 (RHO guanyl-nucleotide exchange factor 9)
- ROPGEF7 (RHO guanyl-nucleotide exchange factor 7)
- ROPGEF3 (RHO guanyl-nucleotide exchange factor 3)
- ROPGEF6 (ROP (rho of plants) guanine nucleotide exchange factor 6)
- ROPGEF11 (rop guanine nucleotide exchange factor-like protein)
- ROPGEF8 (RHO guanyl-nucleotide exchange factor 8)

MapMan bin: Multi-process regulation > ROP-GTPase regulatory system > RopGEF guanine nucleotide exchange factor activities > exchange factor (PRONE)
Identifier: 27.5.3.1
Parent bin: Multi-process regulation > ROP-GTPase regulatory system > RopGEF guanine nucleotide exchange factor activities
